Organism: Phytoactinopolyspora alkaliphila. Proteins placed by automatic annotation (unreviewed entries).

Sub-pathway: IMP from hypoxanthine
Step 1 of 1: hypoxanthine phosphoribosyltransferase (EC 2.4.2.8). Genes: hpt (G1H11_11825, A0A6N9YMB2)
  GMP + diphosphate = guanine + 5-phospho-alpha-D-ribose 1-diphosphate [RHEA:25424]
  IMP + diphosphate = hypoxanthine + 5-phospho-alpha-D-ribose 1-diphosphate [RHEA:17973]

Pathway: IMP biosynthesis via salvage pathway (purine metabolism) in Phytoactinopolyspora alkaliphila.
